A KEGG organism pathway
Organism: Myxococcus virescens (Prokaryotes > Bacteria > Myxococcota > Myxococcus)
The steps and any description are KEGG's general ones. This genome's genes are matched to them by orthology.
Only part of this genome's gene assignments is listed here.

## Genes
  ACN6A1_29970: alkaline phosphatase D family protein [K01113; EC 3.1.3.1]
  wecB (ACN6A1_31190): UDP-N-acetylglucosamine 2-epimerase (non-hydrolysing) [K01791; EC 5.1.3.14]
  dnaA (ACN6A1_36660): chromosomal replication initiator protein [K02313]
  rpoN (ACN6A1_31390): RNA polymerase sigma-54 factor [K03092]
  msrP (ACN6A1_06655): methionine sulfoxide reductase catalytic subunit [K07147; EC 1.8.-.-]
  ACN6A1_13010: sigma 54-interacting transcriptional regulator [K07715]
  ACN6A1_14845: sigma 54-interacting transcriptional regulator [K07715]
  ddpX (ACN6A1_04630): zinc D-Ala-D-Ala dipeptidase [K08641; EC 3.4.13.22]
  ACN6A1_08440: two-component system, chemotaxis family, response regulator PixH [K11523]

This pathway is Two-component system - Myxococcus virescens.
KEGG pathway mvh02020
Class: Environmental Information Processing > Signal transduction
